Exopolysaccharide biosynthesis - Erwinia tasmaniensis
KEGG pathway eta00543
Organism: Erwinia tasmaniensis (Prokaryotes > Bacteria > Enterobacteria > Erwinia)
The steps and any description are KEGG's general ones. This genome's genes are matched to them by orthology.
Class: Metabolism > Glycan biosynthesis and metabolism

## Genes
  cpsK (ETA_13310): Exopolysaccharide biosynthesis glycosyl transferase [K16703; EC 2.4.-.-]
  cpsJ (ETA_13300): Exopolysaccharide biosynthesis protein [K16710]
  wecA (ETA_01970): Undecaprenyl-phosphate alpha-N-acetylglucosaminyl 1-phosphate transferase [K02851; EC 2.7.8.33, 2.7.8.35]
  wecG (ETA_02080): Probable UDP-N-acetyl-D-mannosaminuronic acid transferase [K02852; EC 2.4.1.180]
  wecF (ETA_02060): 4-alpha-L-fucosyltransferase [K12582; EC 2.4.1.325]
  cysE (ETA_00920): Serine acetyltransferase [K00640; EC 2.3.1.30]
  cpsG (ETA_13210): UDP-galactose-lipid carrier transferase [K16707]
  cpsB (ETA_13250): Exopolysaccharide biosynthesis glycosyl transferase [K16700; EC 2.4.-.-]
  cpsD (ETA_13280): Exopolysaccharide biosynthesis glycosyl transferase [K25957]
  wbdN (ETA_13270): Glycosyl transferase [K25958]
